MapMan bin: Protein homeostasis > ubiquitin-proteasome system > 26S proteasome > 20S core particle > alpha-type components > component alpha type-5
Species: Glycine max
Database: MapMan bin assignment (PLAZA 5.0)
Identifier: 19.2.5.1.1.5
Parent bin: Protein homeostasis > ubiquitin-proteasome system > 26S proteasome > 20S core particle > alpha-type components

Genes assigned to this bin (4):
LOC100499756, LOC100796147, LOC100799919, PAE1
